Cobalamine/B12 biosynthesis in Pelodictyon luteolum DSM 273

Genome GCF_000012485.1 (Chlorobiota); 9 of 24 orthologous groups present.

- CysG, Uroporphyrinogen-III C-methyltransferase (COG0007; EC 2.1.1.107): PLUT_RS00250 (WP_041463954.1, 455 aa), PLUT_RS08060 (WP_157858172.1, 85 aa)
- CobB, Cobyrinic acid a,c-diamide synthase (COG1797; EC 6.3.5.9;EC6.3.5.11): PLUT_RS00170 (WP_011356800.1, 478 aa), PLUT_RS09990 (WP_011358647.1, 444 aa)
- CobN, Cobalamin biosynthesis protein CobN, Mg-chelatase (COG1429; EC 6.6.1.2): PLUT_RS01320 (WP_041463720.1, 1281 aa), PLUT_RS01330 (WP_011357018.1, 1267 aa), PLUT_RS04125 (WP_011357534.1, 1275 aa)
- BtuR, ATP:corrinoid adenosyltransferase (COG2109; EC 2.5.1.17): PLUT_RS05925 (WP_011357871.1, 180 aa)
- CobQ, Cobyric acid synthase (COG1492; EC 6.3.5.10): PLUT_RS05940 (WP_011357874.1, 511 aa)
- CbiB, Cobalamin biosynthesis protein CobD/CbiB (COG1270; EC 6.3.1.10): PLUT_RS05930 (WP_011357872.1, 320 aa)
- CobU, Adenosyl cobinamide kinase/adenosyl cobinamide phosphate guanylyltransferase (COG2087; EC 2.7.7.62;EC 2.7.1.156): PLUT_RS05905 (WP_011357867.1, 176 aa)
- CobS, Cobalamin synthase CobS (adenosylcobinamide-GDP ribazoletransferase) (COG0368; EC 2.7.8.26): PLUT_RS05895 (WP_011357865.1, 253 aa)
- CobT, NaMN:DMB phosphoribosyltransferase (COG2038; EC 2.4.2.21): PLUT_RS05900 (WP_041463836.1, 354 aa)
Not found in this genome: CobF (COG2243), CobJ (COG1010), CobM (COG2875), CobK (COG2099), CobL (COG2241), CobL (COG2242), CobH (COG2082), CobT2 (COG4547), PduO (COG2096), CobY (COG2266), CbiK (COG4822), SirB (COG2138), CbiG (COG2073), CbiD (COG1903), CbiZ (COG1865)
